Hydrogen sulfide biosynthesis in Candidatus Nitrososphaera gargensis Ga9.2

Class: Sulfur metabolism. Proteins placed by automatic annotation (unreviewed entries).

Sub-pathway: sulfite from sulfate
Step 1 of 3: sulfate adenylyltransferase (EC 2.7.7.4). Genes: sat (Ngar_c10290, K0I9E9)
  sulfate + ATP + H(+) = adenosine 5'-phosphosulfate + diphosphate [RHEA:18133]
Step 2 of 3: adenylyl-sulfate kinase (EC 2.7.1.25). Genes: cysC (Ngar_c08900, K0IIF5)
  adenosine 5'-phosphosulfate + ATP = 3'-phosphoadenylyl sulfate + ADP + H(+) [RHEA:24152]
